Brassinosteroid biosynthesis II

Organism: Zea mays ver5
Source: Plant Reactome R-ZMY-1119456; GO: brassinosteroid biosynthetic process (GO:0016132)

Inferred computationally, by protein orthology, from the curated rice pathway; names of forms and residue numbers follow that pathway's proteins.

Parent pathway: Hormone signaling, transport, and metabolism

Steps:

Step 1. (22alpha)-hydroxy-campest-4-en-3-one+NADPH->(22alpha)-hydroxy-5alpha-campestan-3-one+NADP+
Inputs: (22alpha)-hydroxy-campest-4-en-3-one + NADPH + H+
Outputs: (22alpha)-hydroxy-5alpha-campestan-3-one + NADP+
Takes place in: cytosol
Catalysed by: 3-oxo-5-alpha-steroid 4-dehydrogenase, 3-oxo-5-alpha-steroid 4-dehydrogenase activity (EC 1.3.99.5)
Where:
  (22alpha)-hydroxy-campest-4-en-3-one = (22S)-22-hydroxycampest-4-en-3-one
  (22alpha)-hydroxy-5alpha-campestan-3-one = (5alpha,22S,24R)-22-hydroxyergostan-3-one
  3-oxo-5-alpha-steroid 4-dehydrogenase = any of Zm00001eb335900, Homologues of 3-oxo-5-alpha-steroid 4-dehydrogenase (LOC_OS04G48750.1), Homologues of 3-oxo-5-alpha-steroid 4-dehydrogenase (LOC_OS07G06800.1)
  Homologues of 3-oxo-5-alpha-steroid 4-dehydrogenase (LOC_OS04G48750.1) = any of Zm00001eb428540, Zm00001eb073390
  Homologues of 3-oxo-5-alpha-steroid 4-dehydrogenase (LOC_OS07G06800.1) = any of Zm00001eb300560, Zm00001eb117280

Members (5): Zm00001eb073390, Zm00001eb117280, Zm00001eb300560, Zm00001eb335900, Zm00001eb428540